Organism: Thermogemmatispora aurantia. Proteins placed by automatic annotation (unreviewed entries).

Member: preQ1 synthase (EC 1.7.1.13). Genes: queF (KTAU_05980, A0A5J4K5J4)
  7-aminomethyl-7-carbaguanine + 2 NADP(+) = 7-cyano-7-carbaguanine + 2 NADPH + 3 H(+) [RHEA:13409]
Member: tRNA-guanosine(34) preQ1 transglycosylase (EC 2.4.2.29). Genes: tgt (KTAU_14450, A0A5J4K129)
  7-aminomethyl-7-carbaguanine + guanosine(34) in tRNA = 7-aminomethyl-7-carbaguanosine(34) in tRNA + guanine [RHEA:24104]
Member: S-adenosylmethionine:tRNA ribosyltransferase-isomerase (EC 2.4.99.17). Genes: queA (KTAU_44090, A0A5J4KER6)
  7-aminomethyl-7-carbaguanosine(34) in tRNA + S-adenosyl-L-methionine = epoxyqueuosine(34) in tRNA + adenine + L-methionine + 2 H(+) [RHEA:32155]

Pathway: tRNA-queuosine biosynthesis (trna modification) in Thermogemmatispora aurantia.
